AGORA2 Streptococcus mutans ERR2221174: Phenylalanine metabolism
Organism: Streptococcus mutans ERR2221174
10 reactions and 11 genes.

1. 3-deoxy-D-arabino-heptulosonate 7-phosphate synthetase, EC 4.1.2.15
   D-Erythrose 4-phosphate + H2O + Phosphoenolpyruvate => 2-Dehydro-3-deoxy-D-arabino-heptonate 7-phosphate + phosphate  (cytosol)
   Genes: unknown genes and (ERR2221174.contigs.RAST.CDS.949 or ERR2221174.contigs.RAST.CDS.226)

2. 3-dehydroquinate synthase, EC 4.2.3.4
   2-Dehydro-3-deoxy-D-arabino-heptonate 7-phosphate => 3-Dehydroquinate + phosphate  (cytosol)
   Genes: ERR2221174.contigs.RAST.CDS.914

3. 3-dehydroquinate dehydratase, irreversible, EC 4.2.1.10
   3-Dehydroquinate => 3-Dehydroshikimate + H2O  (cytosol)
   Genes: ERR2221174.contigs.RAST.CDS.916

4. shikimate dehydrogenase, EC 1.1.1.25
   3-Dehydroshikimate + H+ + NADPH <=> NADP+ + Shikimate  (cytosol)
   Genes: ERR2221174.contigs.RAST.CDS.915

5. shikimate kinase, EC 2.7.1.71
   ATP + Shikimate => ADP + H+ + Shikimate 5-phosphate  (cytosol)
   Genes: ERR2221174.contigs.RAST.CDS.908

6. 3-phosphoshikimate 1-carboxyvinyltransferase, EC 2.5.1.19
   Phosphoenolpyruvate + Shikimate 5-phosphate <=> 5-O-(1-Carboxyvinyl)-3-phosphoshikimate + phosphate  (cytosol)
   Genes: ERR2221174.contigs.RAST.CDS.909

7. chorismate synthase, EC 4.2.3.5
   5-O-(1-Carboxyvinyl)-3-phosphoshikimate => chorismate + phosphate  (cytosol)
   Genes: ERR2221174.contigs.RAST.CDS.913

8. L-arogenate:2-oxoglutarate aminotransferase, EC 2.6.1.57
   L-Arogenate + Oxaloacetate <=> L-aspartate + Prephenate  (cytosol)
   Genes: ERR2221174.contigs.RAST.CDS.747

9. prephenate dehydratase, EC 4.2.1.51
   H+ + Prephenate => CO2 + H2O + keto-phenylpyruvate  (cytosol)
   Genes: ERR2221174.contigs.RAST.CDS.907

10. Phenylalanine Transaminase, EC 2.6.1.1, 2.6.1.42, 2.6.1.5, 2.6.1.57, 2.6.1.58, 2.6.1.9
   2-Oxoglutarate + L-phenylalanine <=> L-glutamate + keto-phenylpyruvate  (cytosol)
   Genes: ERR2221174.contigs.RAST.CDS.747 or (unknown gene and ERR2221174.contigs.RAST.CDS.87)

Genes: ERR2221174.contigs.RAST.CDS.913, ERR2221174.contigs.RAST.CDS.949, ERR2221174.contigs.RAST.CDS.226, ERR2221174.contigs.RAST.CDS.914, ERR2221174.contigs.RAST.CDS.916, ERR2221174.contigs.RAST.CDS.747, ERR2221174.contigs.RAST.CDS.87, ERR2221174.contigs.RAST.CDS.907, ERR2221174.contigs.RAST.CDS.909, ERR2221174.contigs.RAST.CDS.915, ERR2221174.contigs.RAST.CDS.908